Pathway: Pyruvate metabolism - Mycoplasmopsis maculosa
KEGG pathway mmau00620
Organism: Mycoplasmopsis maculosa (Prokaryotes > Bacteria > Mycoplasmatota > Mycoplasmopsis)
Projected from a reference pathway through KEGG orthologs, so not all of it need apply to this organism.
Class: Metabolism > Carbohydrate metabolism

Pyruvate oxidation, pyruvate => acetyl-CoA (module M00307, complete in this genome)
(1) Pyruvate + Thiamin diphosphate => 2-(alpha-Hydroxyethyl)thiamine diphosphate. Pyruvate + Thiamin diphosphate <=> 2-(alpha-Hydroxyethyl)thiamine diphosphate + CO2 (R00014, EC 1.2.4.1). Catalysed by pyruvate dehydrogenase E1 component subunit alpha: pdhA (NCTC10168_00710); pyruvate dehydrogenase E1 component subunit beta: pdhB (NCTC10168_00709).
(2) 2-(alpha-Hydroxyethyl)thiamine diphosphate + Enzyme N6-(lipoyl)lysine <=> [Dihydrolipoyllysine-residue acetyltransferase] S-acetyldihydrolipoyllysine + Thiamin diphosphate (R03270, EC 1.2.4.1). Catalysed by pyruvate dehydrogenase E1 component subunit alpha: pdhA; pyruvate dehydrogenase E1 component subunit beta: pdhB.
(3) [Dihydrolipoyllysine-residue acetyltransferase] S-acetyldihydrolipoyllysine <=> Acetyl-CoA + Enzyme N6-(dihydrolipoyl)lysine. Acetyl-CoA + Enzyme N6-(dihydrolipoyl)lysine <=> CoA + [Dihydrolipoyllysine-residue acetyltransferase] S-acetyldihydrolipoyllysine (R02569, EC 2.3.1.12). Catalysed by pyruvate dehydrogenase E2 component (dihydrolipoyllysine-residue acetyltransferase): pdhC_2 (NCTC10168_00708).
* Alternative to steps 1-3: Pyruvate => Acetyl-CoA. Pyruvate + CoA + NAD+ <=> Acetyl-CoA + CO2 + NADH + H+ (R00209, EC 1.2.1.104). Catalysed by pyruvate dehydrogenase E1 component subunit alpha: pdhA; pyruvate dehydrogenase E1 component subunit beta: pdhB; dihydrolipoyl dehydrogenase: trxB_1 (NCTC10168_00067), pdhC_1 (NCTC10168_00707); pyruvate dehydrogenase E2 component (dihydrolipoyllysine-residue acetyltransferase): pdhC_2.
(4) Enzyme N6-(dihydrolipoyl)lysine <=> Enzyme N6-(lipoyl)lysine. Enzyme N6-(dihydrolipoyl)lysine + NAD+ <=> Enzyme N6-(lipoyl)lysine + NADH + H+ (R07618, EC 1.8.1.4). Catalysed by dihydrolipoyl dehydrogenase: trxB_1, pdhC_1.

Phosphate acetyltransferase-acetate kinase pathway, acetyl-CoA => acetate (module M00579, complete in this genome)
(1) Acetyl-CoA <=> Acetyl phosphate. Acetyl-CoA + Orthophosphate <=> CoA + Acetyl phosphate (R00230, EC 2.3.1.8). Catalysed by phosphate acetyltransferase: pta (NCTC10168_00389).
(2) Acetyl phosphate <=> Acetate. ATP + Acetate <=> ADP + Acetyl phosphate (R00315, EC 2.7.2.1). Catalysed by acetate kinase: ackA (NCTC10168_00388).

Further reactions
* Phosphoenolpyruvate => Pyruvate. ATP + Pyruvate <=> ADP + Phosphoenolpyruvate (R00200, EC 2.7.1.40). Catalysed by pyruvate kinase: pyk (NCTC10168_00384).
* (R)-Lactate <=> Pyruvate. (R)-Lactate + NAD+ <=> Pyruvate + NADH + H+ (R00704, EC 1.1.1.28). Catalysed by D-lactate dehydrogenase: ldhA (NCTC10168_00122).
* Phosphoenolpyruvate => Pyruvate. Nucleoside triphosphate + Pyruvate <=> NDP + Phosphoenolpyruvate (R02320, EC 2.7.1.40). Catalysed by pyruvate kinase: pyk.
* Acetaldehyde <=> Acetate. Acetaldehyde + NAD+ + H2O <=> Acetate + NADH + H+ (R00710, EC 1.2.1.3). Catalysed by aldehyde dehydrogenase (NAD+): calB (NCTC10168_00181).
* Ethanol <=> Acetaldehyde. Ethanol + NAD+ <=> Acetaldehyde + NADH + H+ (R00754, EC 1.1.1.1). Catalysed by alcohol dehydrogenase, propanol-preferring: adhT (NCTC10168_00004).

Modules complete in this genome
* Phosphate acetyltransferase-acetate kinase pathway, acetyl-CoA => acetate (M00579)
* Pyruvate oxidation, pyruvate => acetyl-CoA (M00307)
